Phylloquinone biosynthesis in Coccomyxa subellipsoidea C-169

Organism: Coccomyxa subellipsoidea C-169. PlantSEED functional roles with their genes and reactions; genes were assigned by protein similarity to curated Arabidopsis enzymes.

2-succinyl-5-enolpyruvyl-6-hydroxy-3-cyclohexene-1-carboxylic-acid synthase (EC 2.2.1.9)
  genes: 11397
  2-Oxoglutarate + H+ + Isochorismate <=> CO2 + 2-Succinyl-5-enolpyruvyl-6-hydroxy-3-cyclohexene-1-carboxylate
2-succinyl-6-hydroxy-2,4-cyclohexadiene-1-carboxylate synthase (EC 4.2.99.20)
  genes: 11397
  2-Succinyl-5-enolpyruvyl-6-hydroxy-3-cyclohexene-1-carboxylate => Pyruvate + SHCHC
O-succinylbenzoate synthase (EC 4.2.1.113)
  genes: 11397
  SHCHC => H2O + Succinylbenzoate
O-succinylbenzoic acid--CoA ligase (EC 6.2.1.26)
  genes: 61706
  ATP + CoA + Succinylbenzoate <=> ADP + Phosphate + Succinylbenzoyl-CoA
Naphthoate synthase (EC 4.1.3.36)
  genes: 37599
  H+ + Succinylbenzoyl-CoA => H2O + 1,4-Dihydroxy-2-naphthoyl-CoA
1,4-dihydroxy-2-naphthoate polyprenyltransferase (EC 2.5.1.74)
  genes: 57519
  H+ + 1-4-Dihydroxy-2-naphthoate + Phytyl diphosphate => CO2 + PPi + 3-phytyl-1,4-naphtoquinol
2-heptaprenyl-1,4-naphthoquinone methyltransferase MenG of phylloquinone biosynthesis (EC 2.1.1.-)
  genes: 19016, 11335
  S-Adenosyl-L-methionine + 3-phytyl-1,4-naphtoquinol <=> S-Adenosyl-homocysteine + H+ + Phytonadiol
Geranylgeranyl pyrophosphate synthetase (EC 2.5.1.29)
  genes: 12737
  Isopentenyldiphosphate + Farnesyldiphosphate => PPi + Geranylgeranyl diphosphate
Geranylgeranyl diphosphate reductase (EC 1.3.1.83)
  genes: 31829
  NADPH + H+ + Tetrahydrogeranylgeranyl diphosphate => NADP + Phytyl diphosphate
  NADPH + H+ + Dihydrogeranylgeranyl diphosphate => NADP + Tetrahydrogeranylgeranyl diphosphate
  NADPH + H+ + Geranylgeranyl diphosphate => NADP + Dihydrogeranylgeranyl diphosphate
  NADPH + H+ + GG-chl a <=> NADP + dihydroGG-chl a
  NADPH + 2 H+ + tetrahydroGG-chl a <=> NADP + Chlorophyll a
  NADPH + H+ + dihydroGG-chl a <=> NADP + tetrahydroGG-chl a

Class: Cofactors

MetaCyc pathways covered: phylloquinol biosynthesis; phytyl diphosphate biosynthesis